Multi-process regulation > ROP-GTPase regulatory system
Chenopodium quinoa, MapMan bin assignment (MapMan store resource 546)

Identifier: 27.5
Parent bin: Multi-process regulation
Child terms with annotated genes: Multi-process regulation > ROP-GTPase regulatory system > small GTPase (ROP) (11); Multi-process regulation > ROP-GTPase regulatory system > RopGAP GTPase-activating activities (20); Multi-process regulation > ROP-GTPase regulatory system > RopGEF guanine nucleotide exchange factor activities (16); Multi-process regulation > ROP-GTPase regulatory system > guanine nucleotide dissociation inhibitor (RopGDI) (10); Multi-process regulation > ROP-GTPase regulatory system > ROP GTPase effector activities (20); Multi-process regulation > ROP-GTPase regulatory system > interactive protein kinase of ROP-GTPase activity (NCRK) (1); Multi-process regulation > ROP-GTPase regulatory system > interactive protein kinase of ROP-GTPase activity (RBK/RRK) (11)

Multi-process regulation > ROP-GTPase regulatory system > small GTPase (ROP) (11):
aur62003337-ra, aur62008264-ra, aur62010045-ra, aur62010950-ra, aur62013037-ra, aur62014910-ra, aur62021460-ra, aur62031025-ra, aur62031115-ra, aur62040561-ra, aur62041473-ra

Multi-process regulation > ROP-GTPase regulatory system > RopGAP GTPase-activating activities (20):
aur62009746-ra, aur62022658-ra, aur62029471-ra, aur62006545-ra, aur62004544-ra, aur62005454-ra, aur62006199-ra, aur62000195-ra, aur62024290-ra, aur62036666-ra, aur62028736-ra, aur62037020-ra, aur62036199-ra, aur62013062-ra, aur62034605-ra, aur62036193-ra, aur62027863-ra, aur62044215-ra, aur62019026-ra, aur62008156-ra

Multi-process regulation > ROP-GTPase regulatory system > RopGEF guanine nucleotide exchange factor activities (16):
aur62004356-ra, aur62009989-ra, aur62010498-ra, aur62010966-ra, aur62011650-ra, aur62012165-ra, aur62012977-ra, aur62015127-ra, aur62016478-ra, aur62017402-ra, aur62021476-ra, aur62022352-ra, aur62022562-ra, aur62022802-ra, aur62034357-ra, aur62038971-ra

Multi-process regulation > ROP-GTPase regulatory system > guanine nucleotide dissociation inhibitor (RopGDI) (10):
aur62008762-ra, aur62012796-ra, aur62015092-ra, aur62015920-ra, aur62017550-ra, aur62018505-ra, aur62020914-ra, aur62021858-ra, aur62024752-ra, aur62025475-ra

Multi-process regulation > ROP-GTPase regulatory system > ROP GTPase effector activities (20):
- aur62000315-ra
- aur62002161-ra
- aur62003172-ra
- aur62006504-ra
- aur62007989-ra
- aur62008749-ra
- aur62012176-ra
- aur62012657-ra
- aur62019604-ra
- aur62020938-ra
- aur62021996-ra
- aur62022812-ra
- aur62025028-ra
- aur62025489-ra
- aur62037449-ra
- aur62037576-ra
- aur62037969-ra
- aur62038781-ra
- aur62040022-ra
- aur62043154-ra

Multi-process regulation > ROP-GTPase regulatory system > interactive protein kinase of ROP-GTPase activity (NCRK) (1):
aur62029231-ra

Multi-process regulation > ROP-GTPase regulatory system > interactive protein kinase of ROP-GTPase activity (RBK/RRK) (11):
aur62000849-ra, aur62003674-ra, aur62005126-ra, aur62017984-ra, aur62021309-ra, aur62033227-ra, aur62034584-ra, aur62036685-ra, aur62040291-ra, aur62041202-ra, aur62043020-ra
